Pathway: AMPK signaling pathway - Zalophus californianus (California sea lion)
KEGG pathway zca04152
Organism: Zalophus californianus (California sea lion) (Eukaryotes > Animals > Mammals > Carnivora)
Projected from a reference pathway through KEGG orthologs, so not all of it need apply to this organism.
Class: Environmental Information Processing > Signal transduction

AMP-activated protein kinase (AMPK) is a serine threonine kinase that is highly conserved through evolution. AMPK system acts as a sensor of cellular energy status. It is activated by increases in the cellular AMP:ATP ratio caused by metabolic stresses that either interfere with ATP production (eg, deprivation for glucose or oxygen) or that accelerate ATP consumption (eg, muscle contraction). Several upstream kinases, including liver kinase B1 (LKB1), calcium/calmodulin kinase kinase-beta (CaMKK beta), and TGF-beta-activated kinase-1 (TAK-1), can activate AMPK by phosphorylating a threonine residue on its catalytic alpha-subunit. Once activated, AMPK leads to a concomitant inhibition of energy-consuming biosynthetic pathways, such as protein, fatty acid and glycogen synthesis, and activation of ATP-producing catabolic pathways, such as fatty acid oxidation and glycolysis.

Interactions and regulation (reference wiring, genes placed by orthology)
beta-D-Fructose 2,6-bisphosphate activates PFKL/PFKM/PFKP.
beta-D-Fructose 2,6-bisphosphate inhibits FBP1/FBP2.
HNF4A induces expression of G6PC1/G6PC2/G6PC3 and PCK2/PCK1.
LEP activates LEPR.
MAP3K7 activates PRKAA2 group (PRKAA2, PRKAA1, PRKAB1, PRKAB2, PRKAG2, PRKAG3, PRKAG1, 113912639 [PRKAG]) by phosphorylation.
PRKAA2 group inhibits ELAVL1.
PRKAA2 group activates PFKFB1 group (PFKFB1, PFKFB2, PFKFB3, PFKFB4), EEF2K, PPARGC1A, MLYCD and the complex of TSC1 + TSC2 by phosphorylation.
PRKAA2 group inhibits CRTC2, GYS2/GYS1, LIPE, HMGCR, ACACB, ACACA, MTOR/RPTOR/AKT1S1, TBC1D1 and CFTR by phosphorylation.
PRKAA2 group indirectly activates CD36.
PRKAA2 group indirectly inhibits SREBF1.
CRTC2 induces expression of PCK2/PCK1 and PPARGC1A.
EEF2K inhibits EEF2/113910914 [EEF2].
ELAVL1 activates CCND1 and CCNA1/CCNA2/113925370 [CCNA].
PPARGC1A changes state to PPARGC1A.
PPARGC1A induces expression of SLC2A4.
TBC1D1 inhibits RAB2A group (RAB2A, RAB8A, RAB10, RAB11B, RAB14).
RAB2A group activates SLC2A4.
SREBF1 induces expression of FASN, ACACA and SCD/SCD5.
The complex of TSC1 + TSC2 inhibits RHEB.
RHEB activates MTOR/RPTOR/AKT1S1.
MTOR/RPTOR/AKT1S1 activates RPS6KB1/RPS6KB2 and PPARG.
MTOR/RPTOR/AKT1S1 inhibits EIF4EBP1/113912763 [EIF4EBP1]/113933743 [EIF4EBP1] and ULK1.
CREB1 group (CREB1, CREB3L2, CREB3L1, CREB3L3, CREB3L4, CREB3, CREB5) binds CRTC2.
ADIPOQ activates ADIPOR2/ADIPOR1.
ADIPOR2/ADIPOR1 indirectly activates Calcium cation.
Calcium cation activates CAMKK2.
CAMKK2 activates PRKAA2 group by phosphorylation.
ADRA1A indirectly activates PRKAA2 group.
The complex of STRADA/STRADB + CAB39L/CAB39 + STK11 activates PRKAA2 group by phosphorylation.
NAD+ activates SIRT1.
FOXO1/FOXO3 changes state to FOXO1/FOXO3.
CIDEA/113932598 [CIDEA] inhibits PRKAA2 group.
Malonyl-CoA inhibits CPT1A/CPT1B/CPT1C.
IGF1 activates IGF1R.
IGF1R activates IRS1 group (IRS1, IRS2, IRS4, 113932642 [IRS3]).
IRS1 group activates PIK3CB group (PIK3CB, PIK3CA, PIK3CD, PIK3R3, PIK3R2, PIK3R1).
PIK3CB group activates Phosphatidylinositol-3,4,5-trisphosphate.
Phosphatidylinositol-3,4,5-trisphosphate activates PDPK1.
PDPK1 activates AKT1/AKT3/AKT2 by phosphorylation.
AKT1/AKT3/AKT2 inhibits the complex of TSC1 + TSC2.
INS activates INSR.
INSR activates IRS1 group.

Genes
STRADA (113908103): STE20-related kinase adapter protein alpha isoform X1 [K08271]
RPS6KB1 (113908204): ribosomal protein S6 kinase beta-1 isoform X1 [K04688; EC 2.7.11.1]
G6PC1 (113908233): glucose-6-phosphatase [K01084; EC 3.1.3.9]
PPP2R5C (113908519): serine/threonine-protein phosphatase 2A 56 kDa regulatory subunit gamma isoform isoform X1 [K11584]
PCK2 (113908929): phosphoenolpyruvate carboxykinase [GTP], mitochondrial isoform X1 [K01596; EC 4.1.1.32]
PPP2R5E (113909061): serine/threonine-protein phosphatase 2A 56 kDa regulatory subunit epsilon isoform [K11584]
IGF1R (113909166): insulin-like growth factor 1 receptor [K05087; EC 2.7.10.1]
PPP2R3C (113909515): serine/threonine-protein phosphatase 2A regulatory subunit B'' subunit gamma isoform X1 [K11583]
AKT1 (113910017): RAC-alpha serine/threonine-protein kinase isoform X1 [K04456; EC 2.7.11.1]
113910914: elongation factor 2 [K03234]
CD36 (113911048): platelet glycoprotein 4 isoform X1 [K06259]
RHEB (113911233): GTP-binding protein Rheb [K07208]
CREB3L2 (113911293): cyclic AMP-responsive element-binding protein 3-like protein 2 isoform X1 [K09048]
LEP (113911436): leptin [K05424]
PRKAG2 (113911510): 5'-AMP-activated protein kinase subunit gamma-2 isoform X1 [K07200]
CREB5 (113911563): cyclic AMP-responsive element-binding protein 5 isoform X1 [K09047]
PIK3R3 (113911688): phosphatidylinositol 3-kinase regulatory subunit gamma isoform X1 [K02649]
CFTR (113911768): cystic fibrosis transmembrane conductance regulator isoform X1 [K05031; EC 5.6.1.6]
CAMKK2 (113912412): calcium/calmodulin-dependent protein kinase kinase 2 isoform X1 [K07359; EC 2.7.11.17]
ACACB (113912480): acetyl-CoA carboxylase 2 isoform X1 [K01946; EC 6.4.1.2, 6.3.4.14, 2.1.3.15]
113912639: 5'-AMP-activated protein kinase, regulatory gamma subunit [K07200]
CIDEA (113912723): cell death activator CIDE-A isoform X1 [K25893]
113912763: eukaryotic translation initiation factor 4E binding protein 1 [K07205]
ULK1 (113913119): serine/threonine-protein kinase ULK1 [K21357; EC 2.7.11.1]
PRKAB1 (113913271): 5'-AMP-activated protein kinase subunit beta-1 isoform X1 [K07199]
CPT1A (113913840): carnitine O-palmitoyltransferase 1, liver isoform isoform X1 [K08765; EC 2.3.1.21]
PPP2R1B (113913854): serine/threonine-protein phosphatase 2A 65 kDa regulatory subunit A beta isoform isoform X1 [K03456]
CCND1 (113914083): G1/S-specific cyclin-D1 [K04503]
PPP2R5B (113914217): serine/threonine-protein phosphatase 2A 56 kDa regulatory subunit beta isoform [K11584]
LEPR (113914272): leptin receptor isoform X1 [K05062]
RPS6KB2 (113914285): ribosomal protein S6 kinase beta-2 isoform X1 [K04688; EC 2.7.11.1]
CREB3L1 (113914325): cyclic AMP-responsive element-binding protein 3-like protein 1 [K09048]
INS (113914580): insulin [K04526]
RAB11B (113916289): ras-related protein Rab-11B [K07905]
ELAVL1 (113916416): ELAV-like protein 1 [K13088]
EEF2 (113916490): elongation factor 2 [K03234]
INSR (113916517): insulin receptor isoform X1 [K04527; EC 2.7.10.1]
STK11 (113916807): serine/threonine-protein kinase STK11 isoform X1 [K07298; EC 2.7.11.1]
CREB3L3 (113917002): cyclic AMP-responsive element-binding protein 3-like protein 3 isoform X1 [K09048]
PIK3CB (113917022): phosphatidylinositol 4,5-bisphosphate 3-kinase catalytic subunit beta isoform isoform X1 [K00922; EC 2.7.1.153]
PIK3R2 (113917179): phosphatidylinositol 3-kinase regulatory subunit beta [K02649]
PFKL (113918156): ATP-dependent 6-phosphofructokinase, liver type isoform X1 [K00850; EC 2.7.1.11]
PFKFB4 (113918230): 6-phosphofructo-2-kinase/fructose-2, 6-bisphosphatase 4 isoform X1 [K19030; EC 2.7.1.105, 3.1.3.46]
PPARG (113918247): peroxisome proliferator-activated receptor gamma isoform X1 [K08530]
PPP2R2D (113918397): serine/threonine-protein phosphatase 2A 55 kDa regulatory subunit B delta isoform isoform X1 [K04354]
RAB8A (113918435): ras-related protein Rab-8A [K07901]
ADIPOQ (113918520): adiponectin [K07296]
PPP2R3A (113918625): serine/threonine-protein phosphatase 2A regulatory subunit B'' subunit alpha isoform X1 [K11583]
PIK3CA (113918898): phosphatidylinositol 4,5-bisphosphate 3-kinase catalytic subunit alpha isoform [K00922; EC 2.7.1.153]
STRADB (113919399): STE20-related kinase adapter protein beta isoform X1 [K17532]
CAB39L (113919472): calcium-binding protein 39-like [K08272]
FOXO1 (113919482): forkhead box protein O1 [K07201]
CREB1 (113919503): cyclic AMP-responsive element-binding protein 1 isoform X1 [K05870]
CAB39 (113919602): calcium-binding protein 39 [K08272]
IRS2 (113919723): insulin receptor substrate 2 [K07187]
IRS1 (113920032): insulin receptor substrate 1 [K16172]
PRKAG3 (113920067): 5'-AMP-activated protein kinase subunit gamma-3 [K07200]
G6PC2 (113920140): glucose-6-phosphatase 2 [K01084; EC 3.1.3.9]
CCNA1 (113920890): cyclin-A1 [K06627]
ADIPOR2 (113921449): LOW QUALITY PROTEIN: adiponectin receptor protein 2 [K07297]
PFKM (113921715): ATP-dependent 6-phosphofructokinase, muscle type isoform X1 [K00850; EC 2.7.1.11]
PRKAG1 (113921957): 5'-AMP-activated protein kinase subunit gamma-1 isoform X1 [K07200]
PFKFB3 (113922158): 6-phosphofructo-2-kinase/fructose-2, 6-bisphosphatase 3 isoform X1 [K01103; EC 2.7.1.105, 3.1.3.46]
GYS2 (113922161): glycogen [starch] synthase, liver [K00693; EC 2.4.1.11]
IGF1 (113922232): insulin-like growth factor I isoform X1 [K05459]
SCD (113922334): acyl-CoA desaturase [K00507; EC 1.14.19.1]
CPT1B (113922398): carnitine O-palmitoyltransferase 1, muscle isoform isoform X1 [K19523; EC 2.3.1.21]
PFKP (113922984): ATP-dependent 6-phosphofructokinase, platelet type isoform X1 [K00850; EC 2.7.1.11]
SIRT1 (113923537): NAD-dependent protein deacetylase sirtuin-1 isoform X1 [K11411; EC 2.3.1.286]
CCNA2 (113924241): cyclin-A2 [K06627]
TBC1D1 (113924369): TBC1 domain family member 1 isoform X1 [K18341]
PPP2R2A (113924526): serine/threonine-protein phosphatase 2A 55 kDa regulatory subunit B alpha isoform isoform X1 [K04354]
PIK3CD (113924761): phosphatidylinositol 4,5-bisphosphate 3-kinase catalytic subunit delta isoform isoform X1 [K00922; EC 2.7.1.153]
ADRA1A (113924837): alpha-1A adrenergic receptor isoform X1 [K04135]
EIF4EBP1 (113924910): eukaryotic translation initiation factor 4E-binding protein 1 [K07205]
PPARGC1A (113925005): peroxisome proliferator-activated receptor gamma coactivator 1-alpha isoform X1 [K07202]
PPP2CB (113925121): serine/threonine-protein phosphatase 2A catalytic subunit beta isoform [K04382; EC 3.1.3.16]
SCD5 (113925314): stearoyl-CoA desaturase 5 [K00507; EC 1.14.19.1]
113925370: cyclin-A [K06627]
PPP2R2C (113925887): protein phosphatase 2, regulatory subunit B, gamma isoform X1 [K04354]
PPP2R5D (113926341): serine/threonine-protein phosphatase 2A 56 kDa regulatory subunit delta isoform [K11584]
FOXO3 (113926366): forkhead box protein O3 [K09408]
MAP3K7 (113926671): mitogen-activated protein kinase kinase kinase 7 isoform X1 [K04427; EC 2.7.11.25]
PRKAA2 (113928868): 5'-AMP-activated protein kinase catalytic subunit alpha-2 isoform X1 [K07198; EC 2.7.11.31]
PIK3R1 (113928897): phosphatidylinositol 3-kinase regulatory subunit alpha isoform X1 [K02649]
HMGCR (113928970): 3-hydroxy-3-methylglutaryl-Coenzyme A reductase isoform X1 [K00021; EC 1.1.1.34]
PPP2R2B (113929021): serine/threonine-protein phosphatase 2A 55 kDa regulatory subunit B beta isoform isoform X1 [K04354]
PRKAA1 (113929208): LOW QUALITY PROTEIN: 5'-AMP-activated protein kinase catalytic subunit alpha-1 [K07198; EC 2.7.11.31]
PPP2CA (113929378): serine/threonine-protein phosphatase 2A catalytic subunit alpha isoform [K04382; EC 3.1.3.16]
MTOR (113929550): serine/threonine-protein kinase mTOR isoform X1 [K07203; EC 2.7.11.1]
RAB2A (113930351): ras-related protein Rab-2A [K07877]
PPP2R3B (113930651): serine/threonine-protein phosphatase 2A regulatory subunit B'' subunit beta isoform X1 [K11583]
113930731: serine/threonine-protein phosphatase 2A catalytic subunit alpha isoform-like [K04382; EC 3.1.3.16]
IRS4 (113930850): insulin receptor substrate 4 [K17446]
PFKFB1 (113930881): 6-phosphofructo-2-kinase/fructose-2, 6-bisphosphatase 1 isoform X1 [K19028; EC 2.7.1.105, 3.1.3.46]
AKT3 (113932035): RAC-gamma serine/threonine-protein kinase isoform X1 [K04456; EC 2.7.11.1]
PFKFB2 (113932058): 6-phosphofructo-2-kinase/fructose-2, 6-bisphosphatase 2 isoform X1 [K19029; EC 2.7.1.105, 3.1.3.46]
EEF2K (113932500): eukaryotic elongation factor 2 kinase [K08292; EC 2.7.11.20]
ADIPOR1 (113932510): adiponectin receptor protein 1 [K07297]
113932598: cell death activator CIDE-A [K25893]
113932642: insulin receptor substrate 3 [K17445]
TSC2 (113933431): tuberin isoform X1 [K07207]
PPP2R5A (113933479): serine/threonine-protein phosphatase 2A 56 kDa regulatory subunit alpha isoform [K11584]
CRTC2 (113933591): CREB-regulated transcription coactivator 2 isoform X1 [K16333]
CREB3L4 (113933699): cyclic AMP-responsive element-binding protein 3-like protein 4 isoform X1 [K09048]
113933743: eukaryotic translation initiation factor 4E binding protein 1 [K07205]
PDPK1 (113933750): 3-phosphoinositide-dependent protein kinase 1 [K06276; EC 2.7.11.1]
CREB3 (113934022): cyclic AMP-responsive element-binding protein 3 [K09048]
TSC1 (113934213): hamartin isoform X1 [K07206]
PRKAB2 (113934482): 5'-AMP-activated protein kinase subunit beta-2 isoform X1 [K07199]
FBP1 (113935009): fructose-1,6-bisphosphatase 1 [K03841; EC 3.1.3.11]
RAB14 (113935030): ras-related protein Rab-14 [K07881]
FBP2 (113935142): fructose-1,6-bisphosphatase isozyme 2 isoform X1 [K03841; EC 3.1.3.11]
MLYCD (113935465): malonyl-CoA decarboxylase, mitochondrial isoform X1 [K01578; EC 4.1.1.9]
LIPE (113935476): hormone-sensitive lipase isoform X1 [K07188; EC 3.1.1.79]
AKT2 (113935537): RAC-beta serine/threonine-protein kinase isoform X1 [K04456; EC 2.7.11.1]
GYS1 (113935675): glycogen [starch] synthase, muscle isoform X1 [K00693; EC 2.4.1.11]
PPP2R1A (113935813): serine/threonine-protein phosphatase 2A 65 kDa regulatory subunit A alpha isoform isoform X1 [K03456]
AKT1S1 (113935934): proline-rich AKT1 substrate 1 isoform X1 [K16184]
CPT1C (113936664): carnitine O-palmitoyltransferase 1, brain isoform [K19524; EC 2.3.1.21]
RAB10 (113937370): ras-related protein Rab-10 [K07903]
HNF4A (113937790): hepatocyte nuclear factor 4-alpha isoform X1 [K07292]
PCK1 (113938559): phosphoenolpyruvate carboxykinase, cytosolic [GTP] [K01596; EC 4.1.1.32]
RPTOR (113939022): regulatory-associated protein of mTOR isoform X1 [K07204]
SREBF1 (113939029): sterol regulatory element-binding protein 1 isoform X1 [K07197]
FASN (113939482): fatty acid synthase [K00665; EC 2.3.1.85]
G6PC3 (113939539): glucose-6-phosphatase 3 isoform X1 [K01084; EC 3.1.3.9]
SLC2A4 (113939593): solute carrier family 2, facilitated glucose transporter member 4 isoform X1 [K07191]
ACACA (113939776): acetyl-CoA carboxylase 1 isoform X1 [K11262; EC 6.4.1.2, 6.3.4.14, 2.1.3.15]

Compounds on the reference map, across all species
NAD+; ADP; AMP; Pyruvate; Acetyl-CoA; D-Glucose; Acyl-CoA; Calcium cation; Malonyl-CoA; D-Fructose 6-phosphate; Fatty acid; D-Fructose 1,6-bisphosphate; Quercetin; beta-D-Fructose 2,6-bisphosphate; alpha-D-Glucose 6-phosphate; Cl-; Berberine; beta-D-Glucose 6-phosphate; 1-(5'-Phosphoribosyl)-5-amino-4-imidazolecarboxamide; Phosphatidylinositol-3,4,5-trisphosphate; Metformin; Epigallocatechin gallate

Related pathways
Glycolysis / Gluconeogenesis; Fatty acid biosynthesis; Starch and sucrose metabolism; Biosynthesis of unsaturated fatty acids; Cell cycle; Autophagy - animal; mTOR signaling pathway; PI3K-Akt signaling pathway; Insulin signaling pathway; Adipocytokine signaling pathway
